# Cbl
Organism: Mus musculus (translated from human by orthology)
Identifier: P22682
Protein name: E3 ubiquitin-protein ligase CBL

Regulation collected from pathway and interaction resources:
- Egfr (Epidermal growth factor receptor) activates Cbl [BEL-Large-Corpus, BioGRID, CancerCellMap, Cui2007, HINT, HPRD, HPRD-phos, IntAct, LMPID, Li2012, Lit-BM-17, NetPath, PhosphoPoint, PhosphoSite, REACH, RLIMS-P, SIGNOR, SPIKE, Wang, iPTMnet, phosphoELM; PMID 11239464, 12604776, 15383614, 15465819, 15735736, 16105874, 16923119, 16969069, 17545148, 17995934, 18255265, 18316398, 18319245, 19531499, 19578043, 19947936, 20562913, 21772844, 22394513, 22591401, 23158001, 23457600, 23897813, 25521828, 26177020, 27903975, 28198003, 28541302, 29629558, 31182136, 32714745, 32904620, 33323455, 34609770, 9121472, 8662998, 10428778, 10635327, 15657067, 15677445, 15962011, 16729043, 18273061, 20308550, 20877636, 22266821, 23799367, 27059931, 28791635, 31120930, 32114396, 33617900, 33627783, 36948698, 7478580, 7592693, 7657591, 10092522, 10799548, 11994282, 15556646, 16497976, 17389395, 9890970, 8798643, 10829062, 10934191, 11997497, 12522270, 9102067, 9525940, 15737992, 10086340, 11370743, 11408594, 12061819, 12593795, 12734385, 12803489, 14505571, 14627991, 15107835, 15117950, 15159412, 15210722, 15282549, 15668240, 16246327, 16849543, 17182860, 17242169, 17486068, 17880946, 17971399, 18271526, 18508924, 19155296, 19225046, 19713535, 19836242, 20124286, 20940296, 22203672, 22833562, 22976291, 23153581, 23175185, 23418353, 23774213, 24714105, 24797263, 25140053, 25872741, 26055326, 7782294, 9130710, 9756944, 11448952, 15212693, 15951569, 25301722, 29920512, 11823423, 16829981, 16713569]
- Grb2 (Growth factor receptor-bound protein 2) activates Cbl [Adhesome, BioGRID, Cui2007, DIP, DOMINO, ELM, HINT, HPRD, IntAct, LMPID, Lit-BM-17, NetPath, SIGNOR, SPIKE, Wang; PMID 10025673, 10086340, 10204582, 10570290, 10829062, 11823423, 11964172, 11997436, 12839496, 12941616, 15210722, 15677445, 16906159, 17072306, 17094785, 17372273, 17971399, 18273061, 19380743, 20124286, 20936779, 23799367, 7642581, 7791764, 8083187, 8621719, 8695851, 8943292, 8950973, 8995358, 9108392, 9129019, 9174058, 9178909, 9233773, 9234717, 9242692, 9311917, 9367879, 9434624, 9461587, 9541596, 9590251, 9716598, 9851874, 9872323, 8649804, 11314042, 10521482, 11399323, 11792427, 14725908, 15782196, 21706016, 33961781, 8626404, 8647120, 8662998, 8824292, 8900205, 11133830, 169092, 8063801, 8621483, 8995445, 9108316, 917890, 9295052, 98621719, 25814554, 7592693, 11263968, 17944804, 19836242, 25036637, 25872741, 7537740, 9092538, 9259313, 17904548, 19531499, 16713569]
- Pik3r1 (Phosphatidylinositol 3-kinase regulatory subunit alpha) acts on Cbl [BioGRID, CancerCellMap, Cellinker, DIP, DOMINO, HINT, HPRD, IntAct, Lit-BM-17, NetPath, SPIKE, Wang; PMID 10620516, 11030146, 11087752, 8695807, 8702998, 8995243, 9414268, 9092574, 24113870, 9178909, 15556646, 16219545, 10918571, 11944898, 14530346, 15581361, 16135792, 16982329, 7642581, 8612729, 8621719, 8662998, 8941725, 9160881, 9174058, 9259313, 9890943, 9890970, 11133830, 9234717, 10025673, 10358153, 11042121, 11157475, 11418612, 11994282, 15107835, 16289966, 17237826, 18374639, 19190244, 19380743, 19861161, 21203488, 25814554, 7791764, 8896416, 9092538, 9461587, 9541596, 9918857, 9988765, 11406619, 19531499, 8995358, 16713569]
- Fyn (Tyrosine-protein kinase Fyn) activates Cbl [Adhesome, BioGRID, DOMINO, HINT, HPRD, HPRD-phos, IntAct, Kinexus, LMPID, Lit-BM-17, NetPath, NetworKIN, PhosphoNetworks, PhosphoPoint, PhosphoSite, REACH, RLIMS-P, SIGNOR, SPIKE, Sparser, Wang, iPTMnet, phosphoELM; PMID 10592173, 10629042, 10829062, 12231245, 12244174, 12941616, 15556646, 17094785, 19734451, 7642581, 8551236, 8621719, 8995358, 9311917, 9535867, 9890970, 15208330, 10092522, 10799548, 11239464, 11994282, 7782294, 8626543, 8662998, 8900205, 10934191, 11997497, 12522270, 12604776, 17570479, 9102067, 9525940, 15737992, 15190072, 16503409, 25814554, 19860593, 19904769, 22880054, 16713569]
- Syk (Tyrosine-protein kinase SYK) activates (majority of sources) or inhibits Cbl [Adhesome, BioGRID, DOMINO, HINT, HPRD, InnateDB, IntAct, Kinexus, LMPID, Li2012, Lit-BM-17, NetPath, PhosphoNetworks, PhosphoPoint, PhosphoSite, RLIMS-P, SPIKE, Sparser, Wang, iPTMnet, phosphoELM; PMID 10570266, 10617633, 11042121, 11331248, 11742985, 12435267, 15536084, 15556646, 15577829, 18273061, 19419964, 7721825, 8621719, 9857068, 31120930, 9535867, 10540342, 11133830, 10092522, 10799548, 10829062, 10934191, 11239464, 11994282, 11997497, 12522270, 12604776, 9102067, 9525940, 9890970, 15737992, 16289966, 12881521, 15922744, 9988765, 22880054, 10551821]
- Src (Proto-oncogene tyrosine-protein kinase Src) activates Cbl [Adhesome, BEL-Large-Corpus, BioGRID, Cui2007, DOMINO, HINT, HPRD, IntAct, Kinexus, LMPID, Li2012, Lit-BM-17, NetworKIN, PhosphoPoint, PhosphoSite, REACH, SPIKE, Sparser, Wang, dbPTM, iPTMnet, phosphoELM; PMID 10829062, 11994282, 12941616, 16636290, 17094785, 17141222, 18273061, 8621719, 8635998, 8849724, 9013636, 15135048, 18996392, 31120930, 7782294, 10092522, 10799548, 10934191, 11239464, 12522270, 12604776, 17570479, 9525940, 9890970, 11448952, 15737992, 19861161, 22203672, 25784557, 15212693, 23352614, 34019873, 16713569, 14739300]
- Sh3kbp1 (SH3 domain-containing kinase-binding protein 1) activates Cbl [Adhesome, BioGRID, CancerCellMap, DOMINO, ELM, HINT, HPRD, IntAct, LMPID, Lit-BM-17, NetPath, SIGNOR, SPIKE, Wang; PMID 10679202, 11071869, 11152963, 11894095, 11894096, 12135478, 12177062, 15090612, 15107835, 15456872, 15962011, 16407834, 17072306, 19268472, 20130058, 20711168, 25472714, 11067845, 12874286, 16228008, 14596919, 29589748, 33627783, 33961781, 12618476, 17306257, 17675467, 21830225, 22262777, 22833562, 24167568, 25036637, 16713569]
- Crk activates Cbl [Adhesome, BioGRID, DIP, ELM, HINT, HPRD, IntAct, Lit-BM-17, NetPath, SIGNOR, SPIKE, Wang; PMID 10962563, 12393469, 15581361, 15581362, 18835194, 19380743, 20697350, 8524328, 8621483, 8626543, 8943292, 9013636, 9129019, 9178909, 9367879, 9461587, 9617486, 11792427, 33961781, 36720192, 8626404, 8683103, 8710377, 8662998, 25814554, 16289966, 9416834, 9988765, 16713569]
- Abl1 (Tyrosine-protein kinase ABL1) activates (majority of sources) or inhibits Cbl [Adhesome, BEL-Large-Corpus, DOMINO, HINT, HPRD, Kinexus, Li2012, Lit-BM-17, PhosphoPoint, PhosphoSite, SPIKE, Wang, dbPTM, iPTMnet, phosphoELM; PMID 10391678, 10829062, 11494134, 12475393, 14604282, 15556646, 16955467, 19380743, 19823681, 7925293, 14725908, 20675402, 8626543, 9174058, 9195915, 11239464, 11994282, 11997497, 12522270, 12604776, 9102067, 9525940, 9890970, 15212693, 20841568, 16713569, 17389395]
- Lck (Proto-oncogene tyrosine-protein kinase LCK) activates Cbl [BioGRID, DOMINO, HINT, HPRD, IntAct, NetPath, NetworKIN, PhosphoNetworks, PhosphoPoint, PhosphoSite, SPIKE, Wang, iPTMnet, phosphoELM; PMID 11904433, 7721825, 16107303, 34831026, 8621719, 8626543, 8900205, 11741956, 9178909, 10092522, 10799548, 10829062, 10934191, 11239464, 11994282, 11997497, 12522270, 12604776, 17570479, 9102067, 9525940, 9890970]
- Spry2 (Protein sprouty homolog 2) inhibits Cbl [BioGRID, HINT, HPRD, IntAct, LMPID, Lit-BM-17, NetPath, SPIKE, Wang; PMID 20461437, 20622121, 11053437, 12234920, 12593795, 12815057, 15962011, 16893902, 18273061, 20877636, 11983899, 12593796, 15004239, 16246327, 16479008, 17255109, 17974561, 20124286, 21596750]
- Zap70 (Tyrosine-protein kinase ZAP-70) acts on Cbl [BioGRID, DIP, HINT, HPRD, IntAct, LMPID, Li2012, Lit-BM-17, NetPath, PhosphoPoint, SPIKE, TCRcuration, Wang; PMID 10078535, 10779765, 9407100, 9988730, 22266821, 10966114, 29053960, 8798643, 10074432, 11133830, 15737992, 11353765, 16503409, 23109003]
- Insr (Insulin receptor) activates Cbl [Adhesome, BEL-Large-Corpus, HPRD, KEGG, Li2012, NetworKIN, PhosphoPoint, PhosphoSite, SIGNOR, Wang, dbPTM, iPTMnet, phosphoELM; PMID 10592173, 10635327, 11997497, 10829062, 11239464, 11994282, 12522270, 12604776, 17570479, 9102067, 9525940, 15212693, 15951569]
- Vav1 (Proto-oncogene vav) activates (majority of sources) or inhibits Cbl [Adhesome, BioGRID, HINT, HPRD, InnateDB, Lit-BM-17, REACH, SIGNOR, SPIKE, Wang; PMID 11313921, 11331248, 16356860, 18835194, 9200440, 12881521, 11133830, 16289966, 19635790, 20940296, 16713569, 23180781, 23331499]
- Yes1 (Tyrosine-protein kinase Yes) activates Cbl [HINT, HPRD, Kinexus, PhosphoNetworks, PhosphoPoint, PhosphoSite, Wang, phosphoELM; PMID 10829062, 35044719, 10092522, 10799548, 10934191, 11239464, 11994282, 11997497, 12522270, 12604776, 9102067, 9525940, 9890970]
- Met acts on Cbl [BioGRID, DOMINO, HINT, HPRD, IntAct, KEGG, LMPID, Lit-BM-17, PhosphoPoint, SPIKE; PMID 17533376, 19450681, 35309168, 11894096, 15123609, 18273061, 21163258, 21222362, 25241761, 16397241, 19433454]
- Sh2b2 (SH2B adapter protein 2) activates (majority of sources) or inhibits Cbl [Cui2007, HINT, HPRD, IntAct, KEGG, LMPID, Lit-BM-17, NetPath, SIGNOR, SPIKE, SignaLink3, Wang; PMID 10374881, 11997497, 15031295, 15737992, 18273061, 9233773, 17620296, 9989826, 10854852, 11498022, 23331499]
- Hck (Tyrosine-protein kinase HCK) activates Cbl [HPRD, HPRD-phos, Lit-BM-17, NetPath, PhosphoNetworks, PhosphoPoint, PhosphoSite, SIGNOR, SPIKE, Wang, iPTMnet, phosphoELM; PMID 10092522, 10799548, 11239464, 11994282, 9890970, 10934191, 12604776, 9525940, 11896602, 8995358]
- Lyn (Tyrosine-protein kinase Lyn) activates Cbl [Adhesome, BioGRID, DIP, HINT, HPRD, InnateDB, Lit-BM-17, NetPath, PhosphoPoint, PhosphoSite, SPIKE, Wang, iPTMnet; PMID 12149655, 12244174, 7721825, 8621719, 8627181, 9160881, 32707033, 7782294, 15190072, 18235045]
- Csf1r (Macrophage colony-stimulating factor 1 receptor) acts on Cbl [HINT, HPRD, LMPID, Lit-BM-17, PhosphoPoint, Wang; PMID 11847211, 11850825, 15737992, 10025673, 10648820, 7782294]
- Sorbs1 activates Cbl [Adhesome, HPRD, SIGNOR, Wang; PMID 12504111, 12765336, 15128873, 17548467, 9447983, 11001060]
- Kit (Mast/stem cell growth factor receptor Kit) activates Cbl [BioGRID, CancerCellMap, HPRD, NetPath, PhosphoPoint, SIGNOR, SPIKE, Wang; PMID 15315962, 25737303, 8950973, 17904548, 9092574]
- Pik3ca (Phosphatidylinositol 4,5-bisphosphate 3-kinase catalytic subunit alpha isoform) inhibits Cbl [Adhesome; PMID 19380743, 7629144, 8621719, 8641358, 9119889]
- Btk (Tyrosine-protein kinase BTK) acts on Cbl [BioGRID, HINT, HPRD, Lit-BM-17, NetPath, PhosphoPoint, SPIKE, Wang; PMID 10826882, 7629518, 9408950, 10427990]
- Prkca activates (majority of sources) or inhibits Cbl [Adhesome, HINT, HPRD, Lit-BM-17, NetworKIN, PhosphoPoint, PhosphoSite, SIGNOR, Wang, iPTMnet; PMID 10358153, 11024037, 17570479, 25814554]
- Bcr (Breakpoint cluster region protein) activates Cbl [HINT, Wang; PMID 14725908, 20675402, 8621719]
- Epha2 (Ephrin type-A receptor 2) activates Cbl [BioGRID, HPRD, PhosphoPoint, Wang; PMID 12147253, 22509030, 12496371]
- Frs2 (Fibroblast growth factor receptor substrate 2) activates Cbl [BioGRID, HPRD, SignaLink3; PMID 20038681, 11997436, 23331499]
- Kdr (Vascular endothelial growth factor receptor 2) acts on Cbl [BioGRID, HPRD, PhosphoPoint, REACH, Wang; PMID 20011623, 12649282, 21242968]
- Ptk2b (Protein-tyrosine kinase 2-beta) activates Cbl [Adhesome, HPRD, PhosphoNetworks, PhosphoPoint, SPIKE, Wang; PMID 11149930, 15128873, 16713569]
- Ret (Proto-oncogene tyrosine-protein kinase receptor Ret) acts on Cbl [HINT, HPRD, IntAct, PhosphoPoint, SPIKE; PMID 12727845, 15677445, 28794017]
- Abi1 (Abl interactor 1) activates Cbl [Adhesome, DOMINO, NetPath, SIGNOR, SPIKE; PMID 17395426, 18594017]
- Axl (Tyrosine-protein kinase receptor UFO) acts on Cbl [BioGRID, HINT, HPRD, InnateDB, PhosphoPoint; PMID 15958209, 36948698]
- Blk (Tyrosine-protein kinase Blk) activates Cbl [HINT, HPRD, NetPath, PhosphoPoint, SPIKE, Wang; PMID 8083187, 8621719]
- Csk (Tyrosine-protein kinase CSK) acts on Cbl [Adhesome, PhosphoPoint; PMID 11149930, 19380743]
- Erbb4 (Receptor tyrosine-protein kinase erbB-4) activates Cbl [SIGNOR; PMID 16829981, 18793634]
- Fgr (Tyrosine-protein kinase Fgr) activates Cbl [HINT, HPRD, PhosphoNetworks, PhosphoPoint, Wang; PMID 12435267, 7721825]
- Irs1 activates Cbl [Adhesome, BioGRID, Wang; PMID 10854852, 19546233]
- Itga5 (Integrin alpha-5) inhibits Cbl [Adhesome; PMID 15728256, 9663390]
- Lrig1 (Leucine-rich repeats and immunoglobulin-like domains protein 1) activates Cbl [SIGNOR, SignaLink3; PMID 15282549, 23331499]
- Ltk (Leukocyte tyrosine kinase receptor) activates Cbl [HPRD, PhosphoPoint, SIGNOR, SignaLink3; PMID 9223670, 23331499]
- Pdgfrb (Platelet-derived growth factor receptor beta) acts on Cbl [HPRD, Li2012, NetworKIN, PhosphoPoint, Wang; PMID 10514377, 17570479]
- Pten (Phosphatidylinositol 3,4,5-trisphosphate 3-phosphatase and dual-specificity protein phosphatase PTEN) acts on Cbl [TCRcuration; PMID 23109003, 23118026]
- Ptpn6 (Tyrosine-protein phosphatase non-receptor type 6) inhibits Cbl [Adhesome, HPRD, Wang; PMID 11157475, 12176909]
- Ptprj acts on Cbl [DEPOD, SPIKE; PMID 19836242, 19167335]
- Spry1 (Protein sprouty homolog 1) inhibits Cbl [BioGRID, Cui2007, SPIKE, Wang; PMID 19915061, 16893902]
- Tns4 (Tensin-4) acts on Cbl [BioGRID, REACH; PMID 34817293, 23774213]
- Arhgef6 inhibits Cbl [Adhesome, Wang; PMID 12935897]
- Atm (Serine-protein kinase ATM) acts on Cbl [PhosphoSite; PMID 31315051]
- Capn1 (Calpain-1 catalytic subunit) inhibits Cbl [Adhesome, HPRD, Wang; PMID 8695851]
- Egf (Pro-epidermal growth factor) activates Cbl [NetPath, Wang; PMID 19531499]
- Epor (Erythropoietin receptor) activates Cbl [HPRD, Wang; PMID 11443118]
- Ins1 (Insulin-1) activates Cbl [REACH, Wang; PMID 17049721]
- Ins2 (Insulin-2) activates Cbl [REACH, Wang; PMID 17049721]
- Itk acts on Cbl [HPRD, PhosphoPoint, Wang; PMID 8810341]
- Prkcq (Protein kinase C theta type) activates Cbl [SIGNOR, Wang; PMID 26284074]
- Ptk6 (Protein-tyrosine kinase 6) inhibits Cbl [Reactome, SIGNOR; PMID 23352614]
- Sh3glb1 activates Cbl [SIGNOR; PMID 11894095]
- Spry4 (Protein sprouty homolog 4) inhibits Cbl [HINT, IntAct, Lit-BM-17, SPIKE, Wang; PMID 18273061]
- Tgfbr2 (TGF-beta receptor type-2) activates Cbl [BioGRID, Wang; PMID 31315051]
- Tyk2 acts on Cbl [HPRD, PhosphoPoint; PMID 8780698]
- Ubash3b (Ubiquitin-associated and SH3 domain-containing protein B) inhibits Cbl [HPRD, SIGNOR; PMID 15159412]
- Signalling regulators without a cited paper, each activates Cbl: Abl2, Aurkb, Bmx, Cdk4, Cdk5, Cdk7, Ddr2, Dyrk2, Fastk, Fgfr2, Frk, Gm42878, Mak, Mapk15, Mapkapk5, Nrbp2, Pak4, Pak6, Prkaca, Scyl3, Stk16, Tbk1, Tnni3k, Tyro3, Wee1 [PhosphoNetworks, Wang]; Akt1, Ap2a1, Ap2a2, Ap2s1, Cd247, Cd3d, Cd3e, Cd3g, Cd4, Cdk15, Clk1, Csf1, Csnk1g2, Csnk1g3, Efna1, Epha1, Epha3, Epha4, Eps15, Eps15l1, Fcer1a, Fcer1g, H2-Ea, H2-Eb1, Ifng, Ifngr1, Il2, Il2ra, Il2rb, Il2rg, Il4, Il4r, Jak1, Jak2, Jak3, Ldlrap1, Ms4a2, Picalm, Prkcd, Prkce, Prkcz, Prkd1, Ripk3, Sik1 [Wang]
- Signalling regulators without a cited paper, each inhibits Cbl: Capn2, Socs1, Socs3 [Wang]; Klk1, Klk1b1, Klk1b11, Klk1b16, Klk1b21, Klk1b22, Klk1b24, Klk1b26, Klk1b27, Klk1b3, Klk1b4, Klk1b5, Klk1b8, Klk1b9 [KEGG]
- Foxp3 (Forkhead box protein P3) regulates transcription of Cbl [HTRIdb; PMID 20554955]
- Phosphorylation at Ser617 by Prkca [SIGNOR; PMID 11024037]; Prkca [HPRD, KEA, PhosphoSite, SIGNOR; PMID 11024037]
- Phosphorylation at Ser621 by Prkca [SIGNOR; PMID 11024037]; Prkca [HPRD, KEA, PhosphoSite, SIGNOR; PMID 11024037]
- Phosphorylation at Ser637 by Prkca [SIGNOR; PMID 11024037]; Prkca [HPRD, KEA, PhosphoSite, SIGNOR; PMID 11024037]
- Phosphorylation at Ser640 by Prkca [SIGNOR; PMID 11024037]; Prkca [HPRD, KEA, PhosphoSite, SIGNOR; PMID 11024037]
- Phosphorylation at Tyr698 by Abl1 [BEL-Large-Corpus, KEA, Li2012, PhosphoSite, dbPTM; PMID 10829062, 11239464, 11994282, 11997497, 12522270, 9102067, 9525940, 9890970, 15212693, 15556646, 17389395]; Egfr [HPRD, KEA, PhosphoSite, phosphoELM; PMID 11239464, 11994282, 15556646, 16497976, 17389395, 10829062, 11997497, 12522270, 9102067, 9525940]; Fyn [HPRD, KEA, PhosphoNetworks, PhosphoSite, phosphoELM; PMID 10829062, 11239464, 11994282, 11997497, 12522270, 17570479, 9102067, 9525940, 9890970]; Syk [HPRD, KEA, Li2012, PhosphoNetworks, PhosphoSite, Sparser, phosphoELM; PMID 10829062, 11239464, 11994282, 11997497, 12522270, 9102067, 9525940, 9890970, 22880054]; Yes1 [HPRD, KEA, PhosphoSite, phosphoELM; PMID 10829062, 11239464, 11994282, 11997497, 12522270, 9102067, 9525940, 9890970]; Insr [BEL-Large-Corpus, HPRD, KEA, Li2012, PhosphoSite, SIGNOR, phosphoELM; PMID 10829062, 11239464, 11994282, 11997497, 12522270, 9102067, 9525940, 15212693]; Lck [HPRD, KEA, PhosphoNetworks, PhosphoSite, phosphoELM; PMID 10829062, 11239464, 11994282, 11997497, 12522270, 9102067, 9525940]; Src [KEA, Li2012; PMID 9890970]
- Phosphorylation at Tyr737 by Fyn [HPRD, KEA, PhosphoNetworks, PhosphoSite, REACH, RLIMS-P, SIGNOR, Sparser, phosphoELM; PMID 10092522, 10799548, 11239464, 11994282, 15556646, 9890970, 10934191, 12604776, 9525940, 19860593, 19904769, 22880054]; Src [HPRD, KEA, Li2012, PhosphoSite, REACH, Sparser, dbPTM, phosphoELM; PMID 10092522, 10799548, 10934191, 11239464, 11994282, 12604776, 9525940, 9890970, 19861161, 34019873, 14739300]; Egfr [HPRD, KEA, PhosphoSite, RLIMS-P, phosphoELM; PMID 10092522, 10799548, 11239464, 11994282, 9890970, 10934191, 12604776, 9525940, 25301722]; Lck [HPRD, KEA, PhosphoSite, phosphoELM; PMID 10092522, 10799548, 10934191, 11239464, 11994282, 12604776, 17570479, 9525940, 9890970]; Yes1 [HPRD, KEA, PhosphoNetworks, PhosphoSite, phosphoELM; PMID 10092522, 10799548, 10934191, 11239464, 11994282, 12604776, 9525940, 9890970]; Syk [HPRD, KEA, PhosphoNetworks, PhosphoSite, phosphoELM; PMID 10092522, 10799548, 10934191, 11239464, 11994282, 12604776, 9525940, 9890970]; Hck [HPRD, KEA, PhosphoNetworks, PhosphoSite, phosphoELM; PMID 10092522, 10799548, 11239464, 11994282, 9890970, 10934191, 12604776, 9525940]
- Phosphorylation at Tyr780 by Insr [BEL-Large-Corpus, KEA, Li2012, SIGNOR; PMID 10829062, 11239464, 11994282, 12522270, 12604776, 17570479, 9525940, 11997497, 15212693]; Src [BEL-Large-Corpus, HPRD, KEA, Li2012, PhosphoSite, Sparser, phosphoELM; PMID 10829062, 11239464, 11994282, 12522270, 12604776, 17570479, 9525940, 15212693, 34019873]; Syk [HPRD, KEA, Li2012, PhosphoNetworks, PhosphoSite, RLIMS-P, phosphoELM; PMID 10829062, 11239464, 11994282, 12522270, 12604776, 9525940, 22880054]; Abl1 [BEL-Large-Corpus, KEA, Li2012, PhosphoSite; PMID 10829062, 11239464, 11994282, 12522270, 12604776, 9525940, 15212693]; Fyn [HPRD, KEA, PhosphoSite, phosphoELM; PMID 10829062, 11239464, 11994282, 12522270, 12604776, 9525940]; Egfr [HPRD, KEA, PhosphoSite, phosphoELM; PMID 11239464, 11994282, 15556646, 10829062, 12522270, 12604776]; Lck [HPRD, KEA, PhosphoNetworks, PhosphoSite, phosphoELM; PMID 10829062, 11239464, 11994282, 12522270, 12604776, 9525940]; Yes1 [HPRD, KEA, PhosphoSite, phosphoELM; PMID 9525940]
- Dephosphorylation at Ser804 by Ptpn22 [SIGNOR; PMID 10068674]
- Phosphorylation at Ser866 by Atm [PhosphoSite]
- Binding partners, no direction known: Asap1 [HPRD, SPIKE; PMID 17255943]; Bcar1 [Adhesome, Wang; PMID 8683103]; Cbl [BioGRID, HINT, HPRD, Lit-BM-17, NetPath; PMID 17635922, 10078535, 10521482, 15677445, 17679095, 18273061, 18996392, 21163258, 22266821, 22301280, 27609087, 29053960, 31120930, 33617900, 34831026, 8063801, 8995445, 12874286, 23744067, 25784557, 25814554, 10068674, 10570266, 11406619, 11696592, 12803489, 17904548, 18519587, 19531499, 7629518, 8621719, 8626404, 8662998, 8943292, 8950973, 8995358, 9092574, 9129019, 9407100, 9414268, 9461587]; Cblb [BioGRID, NetPath, Wang; PMID 27048651, 15315962, 19531499]; Cd2ap [BioGRID, DOMINO, ELM, HINT, HPRD, IntAct, LMPID, Lit-BM-17, SPIKE; PMID 17188587, 11067845, 10679202, 11071869, 12874286, 16228008, 19268472, 12559036, 12618476, 15128873, 17020880, 12672817, 17072306, 22706086, 25036637, 25872741]; Cd38 [HINT, Lit-BM-17; PMID 18974118, 19635790]; Cd40 [HPRD, InnateDB; PMID 12637493]; Cd5 [BioGRID, HPRD; PMID 23376399, 9603468]; Crkl [Adhesome, BioGRID, CancerCellMap, DOMINO, HINT, HPRD, IntAct, Lit-BM-17, NetPath, SPIKE, Wang; PMID 10204582, 10391678, 10907644, 11133830, 12244174, 14604282, 15107835, 15358160, 15556646, 16982329, 18835194, 7545163, 8626543, 8662998, 8978305, 9092574, 9129019, 9162067, 9311917, 9344843, 9461587, 9590251, 9820532, 9851874, 10657627, 24886428, 33961781, 36720192, 8524328, 8621483, 9195915, 25814554, 10608804, 11157475, 11263968, 11399323, 11553620, 16503409, 9988765, 8943292]; Dnm2 [Adhesome, Wang; PMID 15872089]; F2rl1 [HPRD, SPIKE; PMID 15708858]; Grap2 [Lit-BM-17, Wang; PMID 12496419, 25814554]; Inppl1 [Adhesome, HPRD, Wang; PMID 12504111, 15668240, 19380743, 19880507]; Itch [HPRD, SPIKE; PMID 12226085]; Itsn1 [BioGRID, DOMINO, HINT, IntAct, Lit-BM-17; PMID 16914641, 18654987, 18539136, 21712076]; Khdrbs1 [HPRD, SPIKE, Wang; PMID 9045636, 17145710]; Krt18 [DIP, HPRD; PMID 9367879]; Lat [HPRD, SPIKE, Wang; PMID 8798643, 16713569]; Lat2 [HPRD, NetPath, SPIKE, Wang; PMID 12486104]; Lcp2 [HINT, HPRD, SPIKE, Wang; PMID 10204582, 9716598]; Mapk8 [Adhesome, HINT; PMID 11944898, 16982329]; Notch1 [BioGRID, HPRD; PMID 11777909, 26052821]; Ostf1 [Adhesome, HPRD, Wang; PMID 15135048]; Ptpn11 [Adhesome, HPRD, NetPath, SPIKE; PMID 11157475, 17330819, 18519587]; Rapgef1 [Adhesome, KEGG, Wang; PMID 10592173, 10608804, 18835194]; Shc1 [Adhesome, CancerCellMap, HINT, HPRD, IntAct, NetPath, SPIKE, Wang; PMID 10025673, 10570290, 15677445, 19380743, 8621719, 8662998, 8950973, 9434624, 9461587, 9541596, 9234717, 19531499, 16713569]; Sla [BioGRID, HPRD; PMID 10449770, 16327786, 18193084]; Sla2 [BioGRID, HINT, HPRD, NetPath, SPIKE, Wang; PMID 11696592, 16623714, 11891219, 17353186, 33617900, 33620036, 12024036]; Stat5a [BioGRID, HPRD, Lit-BM-17; PMID 23533197, 33767425, 12193575, 25814554]; Tnfrsf11a [HPRD, NetPath; PMID 11406619]
- Binding partners, no direction known: Traf6 [HINT, HPRD, InnateDB, NetPath; PMID 11406619, 31123462]; Ubc [BioGRID, HINT, Lit-BM-17; PMID 23851457, 26548852, 14661060, 15117950, 15273720, 17679095, 18508924, 18596201, 27609087, 28319114]; Ube2d1 [HINT, Wang; PMID 18508924, 18632619, 20675402, 31120930]; Ube2d2 [BioGRID, DIP, HINT, HPRD, IntAct, Lit-BM-17, Wang; PMID 10514377, 22266821, 15117950, 18632619, 18996392, 20675402, 22301280, 24113870, 27609087, 28791635, 29326975, 29643511, 31120930, 33617900, 33627783]; Ube2d3 [HINT, Wang; PMID 20675402, 23799367, 31120930]; Ube2l3 [BioGRID, DIP, HINT, HPRD, Lit-BM-17, SPIKE; PMID 10531381, 10966114, 12234920, 15062086, 18996392, 29643511, 11278816, 16735510]; Vav2 [Adhesome, HINT, HPRD, NetPath, SPIKE, Wang; PMID 11262396, 11313921, 15345594, 20940296, 19531499]; Ywhab [HINT, HPRD, IntAct, Lit-BM-17; PMID 11157475, 24255178, 33961781, 36931259, 9367879, 11697890, 19380743]; Ywhae [HINT, IntAct; PMID 35271311, 36931259, 11697890]; Ywhag [HINT, HPRD, IntAct; PMID 15324660, 33961781, 35271311, 36931259, 11697890]; Ywhah [HINT, IntAct; PMID 33961781, 36931259, 11697890]; Ywhaq [BioGRID, HINT, HPRD, IntAct, NetPath, SPIKE, Wang; PMID 11024037, 15094368, 11697890, 36931259, 8663231, 9092538, 16713569]; Ywhaz [HINT, HPRD, IntAct, Lit-BM-17; PMID 35271311, 36931259, 9367879, 11697890, 20618440, 9632690]